Cell wall organisation > cutin and suberin > biosynthesis regulation > transcription factor (SHN)
Magnolia biondii, MapMan bin assignment (PLAZA 5.0)

Identifier: 21.9.3.1
Parent bin: Cell wall organisation > cutin and suberin > biosynthesis regulation

Genes assigned to this bin (1):
- MBI01_g15674_MAGBIO
